A KEGG organism pathway
Organism: Streptococcus gordonii (Prokaryotes > Bacteria > Bacilli > Streptococcus)
Projected from a reference pathway through KEGG orthologs, so not all of it need apply to this organism.

Genes
* dnaE (SGO_1341): DNA-directed DNA polymerase III alpha chain [K02337; EC 2.7.7.7]
* polC (SGO_1847): DNA polymerase III, alpha subunit, Gram-positive type [K03763; EC 2.7.7.7]
* SGO_0901: DNA-directed DNA polymerase III [K02343; EC 2.7.7.7]
* SGO_1538: DNA-directed DNA polymerase III, delta'' chain [K02341; EC 2.7.7.7]
* SGO_1600: DNA polymerase III, delta chain [K02340; EC 2.7.7.7]
* dnaN (SGO_0002): DNA polymerase III, beta subunit [K02338; EC 2.7.7.7]
* dnaC (SGO_0028): replicative DNA helicase [K02314; EC 5.6.2.3]
* dnaG (SGO_1274): DNA primase [K02316; EC 2.7.7.101]
* ssb-1 (SGO_1880): single-strand binding protein [K03111]
* ssb (SGO_1902): single-stranded DNA-binding protein [K03111]
* rnhB (SGO_1201): Ribonuclease HII (RNase HII) [K03470; EC 3.1.26.4]
* rnhC (SGO_0256): ribonuclease HIII [K03471; EC 3.1.26.4]
* polI (SGO_0145): DNA polymerase I [K02335; EC 2.7.7.7]
* ligA (SGO_1390): DNA ligase, NAD-dependent [K01972; EC 6.5.1.2]

Name of this pathway: DNA replication - Streptococcus gordonii
KEGG pathway sgo03030
Class: Genetic Information Processing > Replication and repair
